Molybdopterin biosynthesis in Epilithonimonas vandammei

Class: Cofactor biosynthesis. Proteins placed by automatic annotation (unreviewed entries).

Member: molybdopterin adenylyltransferase (EC 2.7.7.75). Genes: EIB74_10580 (A0A3G8Y4V1)
  molybdopterin + ATP + H(+) = adenylyl-molybdopterin + diphosphate [RHEA:31331]
Member: molybdopterin molybdotransferase (EC 2.10.1.1). Genes: EIB74_10610 (A0A3G8Y8E4)
  adenylyl-molybdopterin + molybdate = Mo-molybdopterin + AMP + H(+) [RHEA:35047]
Member: GTP 3',8-cyclase (EC 4.1.99.22). Genes: moaA (EIB74_10620, A0A3G8Y4Z1)
  GTP + AH2 + S-adenosyl-L-methionine = (8S)-3',8-cyclo-7,8-dihydroguanosine 5'-triphosphate + 5'-deoxyadenosine + L-methionine + A + H(+) [RHEA:49576]
